CRF2 targets
Arabidopsis thaliana, PlantRegMap

Transcription factor gene: AT4G23750
Family: ERF
Product: cytokinin response factor 2
Method: promoter motif matches that lie in conserved elements or pass the FunTFBS conservation filter

Targets with a functional binding site (FunTFBS) (83):
AT3G58660, ARP6, RPS28, AT1G14810, AT1G08390, AT4G13720, KEA4, AT1G56180, emb2734, AT4G38710, AT5G55600, RRP41L, NOXY38, TIM13, BTF3, WRKY26, RLK902, AT2G40430, AT1G68140, AT3G52130, AT4G22000, PRORP2, AT2G44735, PGY1, AT5G39640,
AT1G71280, AT1G71370, UKL3, AT4G04940, LCV1, AT3G59068, AT5G18180, AT4G37553, AT1G06840, ASA1, AT3G15260, AT3G45400, AT5G06210, ECT3, AT4G14310, BIO2, AT2G43370, AT4G04614, ADNT1, PSAO, PK1, PEX13, LBD41, AT5G47030, AT2G44730,
HEN2, TSK, AGD6, AT3G27865, AT1G30890, P5CS1, GPAT6, AT5G67220, AT5G12980, AT3G44070, AT1G53785, AT1G71290, AT3G53890, SOS4, PUM23, HMGB5, AT1G53760, EDA12, AT2G46900, AIRP2, AT3G19360, AT2G26810, PDF2, AT3G22470, AT4G26480,
AT2G07725, CCS, AT5G17410, AT1G71140, ERF15, AT1G34360, AT5G67170, HVA22H

Targets with a motif in a conserved element (843):
AAT, ABCB29, ABCG31, ABCI1, ABO5, ABO6, ABR1, ACLA-3, ACR11, ACR5, ACS12, ADR1-L2, AGC2-1, AGL30, AGO3, AGO5, AKR2, ALG3, ALPHA-VPE, AMK2, AMSH2, AMT1;1, AMT1;4, ANT1, APC7,
APG10, APPR6, ARP5, ARP7, ARV1, ASG2, ASG3, AT-HF, AT-IE, AT1G01100, AT1G01453, AT1G01910, AT1G01920, AT1G02160, AT1G02740, AT1G02750, AT1G02870, AT1G02890, AT1G02960, AT1G03140, AT1G03150, AT1G03940, AT1G04945, AT1G05280, AT1G05380,
AT1G05840, AT1G06200, AT1G06210, AT1G08400, AT1G08410, AT1G10310, AT1G10320, AT1G10330, AT1G10590, AT1G11220, AT1G11510, AT1G12020, AT1G12030, AT1G12510, AT1G13610, AT1G13910, AT1G14060, AT1G14686, AT1G14970, AT1G15150, AT1G15825, AT1G15900, AT1G16445, AT1G16480, AT1G16489,
AT1G16650, AT1G17232, AT1G18540, AT1G19490, AT1G19960, AT1G20060, AT1G20065, AT1G20290, AT1G20691, AT1G21610, AT1G22860, AT1G22882, AT1G23070, AT1G23890, AT1G24040, AT1G24050, AT1G24350, AT1G26160, AT1G26740, AT1G26750, AT1G27520, AT1G29320, AT1G29680, AT1G29951, AT1G29952,
AT1G30090, AT1G30800, AT1G31410, AT1G31870, AT1G32530, AT1G33250, AT1G33290, AT1G33415, AT1G43245, AT1G43860, AT1G47900, AT1G47970, AT1G49170, AT1G50380, AT1G50510, AT1G51550, AT1G51650, AT1G52220, AT1G53325, AT1G53330, AT1G54670, AT1G54680, AT1G55152, AT1G55880, AT1G55890,
AT1G56080, AT1G56085, AT1G56140, AT1G57720, AT1G57850, AT1G59910, AT1G61280, AT1G61770, AT1G62590, AT1G62780, AT1G62790, AT1G62970, AT1G63280, AT1G63550, AT1G64107, AT1G65020, AT1G65080, AT1G65230, AT1G65570, AT1G66510, AT1G66900, AT1G67690, AT1G67792, AT1G68770, AT1G68872,
AT1G68875, AT1G69000, AT1G69070, AT1G69300, AT1G70220, AT1G70640, AT1G71730, AT1G71740, AT1G71850, AT1G72020, AT1G72030, AT1G72090, AT1G72100, AT1G72530, AT1G74270, AT1G74370, AT1G74929, AT1G75200, AT1G75210, AT1G75335, AT1G76590, AT1G76810, AT1G77480, AT1G78265, AT1G78790,
AT1G78990, AT1G79020, AT1G79260, AT1G79915, AT2G01020, AT2G01060, AT2G01070, AT2G01810, AT2G02400, AT2G02970, AT2G04230, AT2G05812, AT2G06960, AT2G07706, AT2G07707, AT2G07715, AT2G07751, AT2G07763, AT2G12190, AT2G13422, AT2G14700, AT2G15610, AT2G15630, AT2G16760, AT2G17020,
AT2G17030, AT2G17360, AT2G18900, AT2G19550, AT2G20060, AT2G20250, AT2G20330, AT2G20562, AT2G20670, AT2G20920, AT2G21290, AT2G21690, AT2G21700, AT2G21860, AT2G22400, AT2G22530, AT2G23070, AT2G23118, AT2G23321, AT2G23370, AT2G23390, AT2G24360, AT2G24960, AT2G25640, AT2G25800,
AT2G27505, AT2G28600, AT2G28790, AT2G29820, AT2G30032, AT2G30160, AT2G31140, AT2G31725, AT2G31920, AT2G32130, AT2G33847, AT2G34970, AT2G35040, AT2G35050, AT2G36430, AT2G37240, AT2G37585, AT2G38330, AT2G38365, AT2G39020, AT2G39280, AT2G39805, AT2G40770, AT2G41130, AT2G41225,
AT2G42020, AT2G42230, AT2G42240, AT2G42710, AT2G43120, AT2G43140, AT2G43180, AT2G43235, AT2G44040, AT2G44255, AT2G44340, AT2G44420, AT2G44500, AT2G45315, AT2G45530, AT2G45590, AT2G46060, AT2G47370, AT2G47870, AT2G48080, AT2G48100, AT3G01313, AT3G01316, AT3G01705, AT3G01790,
AT3G01800, AT3G01820, AT3G02080, AT3G02390, AT3G02420, AT3G02590, AT3G02650, AT3G02760, AT3G03010, AT3G03020, AT3G03150, AT3G03610, AT3G04350, AT3G04732, AT3G04780, AT3G05250, AT3G06320, AT3G06520, AT3G07030, AT3G07215, AT3G07530, AT3G07565, AT3G08750, AT3G08930, AT3G09410,
AT3G09430, AT3G09580, AT3G09630, AT3G09720, AT3G09730, AT3G09860, AT3G10113, AT3G10680, AT3G10750, AT3G10860, AT3G11120, AT3G11450, AT3G11460, AT3G11800, AT3G12260, AT3G13180, AT3G13190, AT3G14075, AT3G14120, AT3G15200, AT3G15280, AT3G15357, AT3G16010, AT3G18210, AT3G18215,
AT3G18310, AT3G18535, AT3G18950, AT3G19940, AT3G20730, AT3G22100, AT3G22980, AT3G24040, AT3G24860, AT3G25716, AT3G26480, AT3G26580, AT3G26700, AT3G29300, AT3G29305, AT3G41979, AT3G42660, AT3G45180, AT3G45740, AT3G45880, AT3G46450, AT3G48490, AT3G48880, AT3G49100, AT3G49190,
AT3G49200, AT3G49560, AT3G49910, AT3G50790, AT3G51057, AT3G51560, AT3G51570, AT3G52860, AT3G53690, AT3G55060, AT3G55160, AT3G55390, AT3G55690, AT3G56120, AT3G56770, AT3G57210, AT3G57570, AT3G58020, AT3G58110, AT3G58140, AT3G58600, AT3G59980, AT3G60910, AT3G61010, AT3G61160,
AT3G61790, AT3G62620, AT3G62710, AT3G62950, AT3G63390, AT3G63400, AT3G63480, AT4G00585, AT4G01270, AT4G01400, AT4G01860, AT4G02725, AT4G02820, AT4G06599, AT4G07950, AT4G08460, AT4G08580, AT4G10815, AT4G13500, AT4G15030, AT4G15820, AT4G16710, AT4G18815, AT4G19010, AT4G19150,
AT4G19390, AT4G19400, AT4G20080, AT4G20310, AT4G21065, AT4G21110, AT4G23330, AT4G23840, AT4G23960, AT4G24025, AT4G24030, AT4G25550, AT4G25680, AT4G26225, AT4G26230, AT4G27090, AT4G27100, AT4G27620, AT4G27870, AT4G28020, AT4G28180, AT4G30680, AT4G30690, AT4G30990, AT4G31150,
AT4G32480, AT4G32510, AT4G32960, AT4G33355, AT4G35380, AT4G35730, AT4G36520, AT4G36580, AT4G37380, AT4G39404, AT4G39986, AT5G01175, AT5G02450, AT5G02815, AT5G02870, AT5G03870, AT5G04520, AT5G04885, AT5G05330, AT5G05450, AT5G05800, AT5G06120, AT5G06360, AT5G06670, AT5G07135,
AT5G07140, AT5G07960, AT5G08090, AT5G08110, AT5G08139, AT5G08540, AT5G10900, AT5G10910, AT5G14050, AT5G14850, AT5G14970, AT5G15500, AT5G15510, AT5G16090, AT5G16470, AT5G16860, AT5G18200, AT5G18320, AT5G18380, AT5G18525, AT5G19025, AT5G19300, AT5G19900, AT5G19960, AT5G22280,
AT5G22340, AT5G25070, AT5G25080, AT5G26890, AT5G27330, AT5G27390, AT5G27970, AT5G27990, AT5G28660, AT5G33280, AT5G35660, AT5G36280, AT5G38520, AT5G40340, AT5G40490, AT5G41690, AT5G42060, AT5G42120, AT5G42770, AT5G42950, AT5G43590, AT5G44450, AT5G44760, AT5G46430, AT5G47090,
AT5G47210, AT5G47360, AT5G47690, AT5G48240, AT5G49110, AT5G49560, AT5G49840, AT5G50230, AT5G50460, AT5G50780, AT5G50890, AT5G51110, AT5G51380, AT5G52960, AT5G53440, AT5G54970, AT5G55210, AT5G55220, AT5G56140, AT5G57070, AT5G57290, AT5G57370, AT5G57391, AT5G57460, AT5G58030,
AT5G58160, AT5G58450, AT5G58530, AT5G58980, AT5G61865, AT5G62065, AT5G62580, AT5G62650, AT5G62900, AT5G63520, AT5G64130, AT5G64650, AT5G64670, AT5G64680, AT5G64735, AT5G65170, AT5G65220, AT5G65495, AT5G66840, AT5G67010, ATG10, ATG18C, ATMG00060, ATMG00360, ATMG00660,
ATMG00665, ATMG01330, ATMG01370, ATMG01380, atp8, AtPOT1b, ATRAD17, ATRPAC42, ATS1, ATS2, ATSTE24, ATSUV3, ATXR5, BAM7, BAS1, BEH4, BET10, BGLU46, BIOF, BSK11, BTI1, c-NAD-MDH1, CalS7, CAT5, CCC1,
ccmFN1, CFM2, CGL1, CIL, CKA2, CKA3, CLE40, CLUB, CML37, CMT2, CNGC18, COS1, CPB, cpHsc70-2, CPK16, CPK5, CRD1, CRK24, CRSH, CRY3, CSP3, CSR1, CYCA3;4, DAA1, DEAR2,
DHDPS1, DRB4, DRM3, DTA4, DYW1, ECR1, EDA9, EIF2, EIF3E, EIF4B1, ELF7, ELP2, emb1473, emb2742, EMB2752, EMB3142, EMB93, ENO1, ENODL7, ER-ANT1, ERF11, ESE1, ETR1, EX2, EXO70B2,
EXO70E2, EXO84B, FACE2, FASS, FBH4, FEI1, Fes1C, FEZ, FHA2, FHIT, FHY1, FIP2, FLA10, FLU, FPA, FRO3, FTRA2, ftsh4, FUS5, FZL, FZR3, GAUT3, GCH, GCL2, GH9A3,
GLCAK, GRF6, HA5, HB-8, HCEF1, HIT1, HK5, HMGB2, HP6, HRD, HSFA2, HSP93-III, HTB11, HVA22K, ILP1, IMD2, IMPA-7, IMPL1, IMS1, INO80, IQD27, IRX9-L, ISPF, ITPK4, LACS6,
LAX1, LBD31, LFR, Lhca6, LHCB4.2, LOH1, LPA1, LSM1B, LSP1, LTPG1, MAPKKK17, MCM8, MED22B, MED6, MEF19, MGP3, MIR158a, MIR161, MIR173, MIR864, MLO13, MMH-1, MRH2, MRPL11, MS5,
MSH2, MSRA5, mtACP2, MYB119, NAC019, NAC050, NAC3, NADK3, NAGK, NAP7, NBP35, NET3A, NF-YA6, NF-YC1, NFD1, NHL25, NHL8, NPX1, NRPB5, NTRC, OLEO1, OSB4, OTC, OTP43, OTP85,
OVA1, PA200, PAB6, PAI1, PAP23, PDC2, PDE338, PDIL5-1, PERK14, PFK2, PFK6, PGP1, PHOS32, PIMT2, PIP2;4, PIRL2, PLS, POLD3, POP4, PP2-A15, PP2-B1, PP2-B10, PPa3, PRHA, PRMT3,
PRT6, PSAH2, PSB27, PSKR2, PTAC6, PTP1, PUB49, PUP18, QQT1, QUA1, RAB1C, RAD54, RALF23, RAP2.7, RAPTOR1, RBL7, RBOHB, RHB1A, RHL2, RIE1, RIN1, RLK, RLP51, ROS3, RPL24A,
RPL3P, RPL9, RPS14, RPS15AD, RPS2, RPSAb, RRG, RS31a, SAR1, SBE2.2, SBI1, SCY2, SDH2-3, SDH4, SDH7, SDN3, SDRB, SECE1, SHOT1, SHS1, SIB1, SIGF, SIP2, SK20, SK21,
SLO1, SNRK2.2, SNRK2.3, SOS5, STP12, STV1, SULA, SVL1, SWC2, TAF15b, TAS2, TERT, TEX1, Tic20-I, Tic20-IV, TO2, TOM22-V, TOM2B, TPR16, TRM10, U12, UBA 2, UBP7, UCC2, UGLYAH,
UNE11, UPL1, UPS2, UTR1, VAMP714, VFB1, VHP2;2, VPS35A, VPS35C, VRN5, WRKY75, WTF9, XIF, XXT5, Y14, YCF37, ZPR3, ZPR4
